Organism: Anaerobacillus alkalilacustris. Proteins placed by automatic annotation (unreviewed entries).

Member: preQ1 synthase (EC 1.7.1.13). Genes: queF (BKP37_00220, A0A1S2LXI1)
  7-aminomethyl-7-carbaguanine + 2 NADP(+) = 7-cyano-7-carbaguanine + 2 NADPH + 3 H(+) [RHEA:13409]
Member: tRNA-guanosine(34) preQ1 transglycosylase (EC 2.4.2.29). Genes: tgt (BKP37_04935, A0A1S2LW86)
  7-aminomethyl-7-carbaguanine + guanosine(34) in tRNA = 7-aminomethyl-7-carbaguanosine(34) in tRNA + guanine [RHEA:24104]
Member: S-adenosylmethionine:tRNA ribosyltransferase-isomerase (EC 2.4.99.17). Genes: queA (BKP37_04930, A0A1S2LWP0)
  7-aminomethyl-7-carbaguanosine(34) in tRNA + S-adenosyl-L-methionine = epoxyqueuosine(34) in tRNA + adenine + L-methionine + 2 H(+) [RHEA:32155]

Pathway: tRNA-queuosine biosynthesis (trna modification) in Anaerobacillus alkalilacustris.
